Pathway: Glycosaminoglycan biosynthesis - heparan sulfate / heparin - Oncorhynchus tshawytscha (Chinook salmon)
KEGG pathway otw00534
Organism: Oncorhynchus tshawytscha (Chinook salmon) (Eukaryotes > Animals > Fishes > other Teleostei)
Genes are placed on KEGG's reference pathway by orthology. The organism may not use every step.
Class: Metabolism > Glycan biosynthesis and metabolism

[Glycosaminoglycan biosynthesis, linkage tetrasaccharide (module M00057, complete in this genome)]
1. [Protein]-L-serine => (Xyl)1 (Ser)1. UDP-D-xylose + [Protein]-L-serine <=> UDP + G00154 (R05925, EC 2.4.2.26). Catalysed by protein xylosyltransferase: 112230096, 112235030, 112235488, 112243700.
2. (Xyl)1 (Ser)1 => (Gal)1 (Xyl)1 (Ser)1. UDP-D-galactose + G00154 <=> UDP + G00155 (R05926, EC 2.4.1.133). Catalysed by xylosylprotein 4-beta-galactosyltransferase: b4galt7 (112221272), 112255876.
3. (Gal)1 (Xyl)1 (Ser)1 => (Gal)2 (Xyl)1 (Ser)1. UDP-D-galactose + G00155 <=> UDP + G00156 (R05927, EC 2.4.1.134). Catalysed by galactosylxylosylprotein 3-beta-galactosyltransferase: 112221817, 112254159.
4. (Gal)2 (Xyl)1 (Ser)1 => (Gal)2 (GlcA)1 (Xyl)1 (Ser)1. UDP-D-glucuronate + G00156 <=> UDP + G00157 (R05928, EC 2.4.1.135). Catalysed by galactosylgalactosylxylosylprotein 3-beta-glucuronosyltransferase 3: b3gat3 (112264921).

[Glycosaminoglycan biosynthesis, heparan sulfate backbone (module M00059, complete in this genome)]
1. (Gal)2 (GlcA)1 (Xyl)1 (Ser)1 => (Gal)2 (GlcA)1 (GlcNAc)1 (Xyl)1 (Ser)1. UDP-N-acetyl-D-glucosamine + G00157 <=> UDP + G00162 (R05930, EC 2.4.1.223). Catalysed by alpha-1,4-N-acetylglucosaminyltransferase EXTL2: extl2 (112227209); alpha-1,4-N-acetylglucosaminyltransferase EXTL3: 112218009, 112250478.
2. (Gal)2 (GlcA)1 (GlcNAc)1 (Xyl)1 (Ser)1 => (Gal)2 (GlcA)2 (GlcNAc)1 (Xyl)1 (Ser)1. UDP-D-glucuronate + G00162 <=> UDP + G00163 (R05935, EC 2.4.1.225). Catalysed by glucuronyl/N-acetylglucosaminyl transferase EXT1: 112217339, 112229926, 112229932, 112250171, 112264884, 112264892, 121844920; glucuronyl/N-acetylglucosaminyl transferase EXT2: 112247034, 112264222.
3. (Gal)2 (GlcA)2 (GlcNAc)1 (Xyl)1 (Ser)1 => (Gal)2 (GlcA)2 (GlcNAc)2 (Xyl)1 (Ser)1. UDP-N-acetyl-D-glucosamine + G00163 <=> UDP + G00164 (R05936, EC 2.4.1.224). Catalysed by alpha-1,4-N-acetylglucosaminyltransferase EXTL3: 112218009, 112250478.

[Further reactions]
* G00164 + UDP-D-glucuronate <=> G00165 + UDP (R10138, EC 2.4.1.225). Catalysed by glucuronyl/N-acetylglucosaminyl transferase EXT1: 112217339, 112229926, 112229932, 112250171, 112264884, 112264892, 121844920; glucuronyl/N-acetylglucosaminyl transferase EXT2: 112247034, 112264222.
* G00165 + UDP-N-acetyl-D-glucosamine <=> G13062 + UDP (R10139, EC 2.4.1.224). Catalysed by glucuronyl/N-acetylglucosaminyl transferase EXT1: 112217339, 112229926, 112229932, 112250171, 112264884, 112264892, 121844920; glucuronyl/N-acetylglucosaminyl transferase EXT2: 112247034, 112264222.

[Other genes on the map]
* hs3st1 (112235397): heparan sulfate glucosamine 3-O-sulfotransferase 1 [K01024; EC 2.8.2.23]
* 112247611: heparan sulfate glucosamine 3-O-sulfotransferase 1-like [K01024; EC 2.8.2.23]
* 112248880: heparan sulfate glucosamine 3-O-sulfotransferase 1 [K01024; EC 2.8.2.23]
* 112252840: heparan sulfate glucosamine 3-O-sulfotransferase 1-like isoform X1 [K01024; EC 2.8.2.23]
* 112252994: heparan sulfate glucosamine 3-O-sulfotransferase 1-like [K01024; EC 2.8.2.23]
* 112264250: LOW QUALITY PROTEIN: D-glucuronyl C5-epimerase B-like [K01793; EC 5.1.3.17]
* 121845510: D-glucuronyl C5-epimerase B-like [K01793; EC 5.1.3.17]
* 112220765: bifunctional heparan sulfate N-deacetylase\/N-sulfotransferase 1 [K02576; EC 3.5.1.-, 2.8.2.8]
* 112229031: bifunctional heparan sulfate N-deacetylase\/N-sulfotransferase 1 [K02576; EC 3.5.1.-, 2.8.2.8]
* 112231114: bifunctional heparan sulfate N-deacetylase\/N-sulfotransferase 1 [K02576; EC 3.5.1.-, 2.8.2.8]
* 112256093: bifunctional heparan sulfate N-deacetylase\/N-sulfotransferase 1 [K02576; EC 3.5.1.-, 2.8.2.8]
* ndst2a (112252983): bifunctional heparan sulfate N-deacetylase\/N-sulfotransferase 2 [K02577; EC 3.5.1.-, 2.8.2.8]
* 112254357: bifunctional heparan sulfate N-deacetylase\/N-sulfotransferase 2 isoform X1 [K02577; EC 3.5.1.-, 2.8.2.8]
* 112223736: heparan sulfate glucosamine 3-O-sulfotransferase 2-like isoform X1 [K07808; EC 2.8.2.29]
* 112225841: heparan sulfate glucosamine 3-O-sulfotransferase 2-like [K07808; EC 2.8.2.29]
* 112246019: heparan sulfate glucosamine 3-O-sulfotransferase 2-like [K07808; EC 2.8.2.29]
* 112223364: heparan sulfate glucosamine 3-O-sulfotransferase 6-like [K07809; EC 2.8.2.30]
* hs3st3l (112224002): heparan sulfate (glucosamine) 3-O-sulfotransferase 3-like [K07809; EC 2.8.2.30]
* si:ch211-216b21.2 (112224505): heparan sulfate glucosamine 3-O-sulfotransferase 3A1 [K07809; EC 2.8.2.30]
* hs3st3b1b (112224803): heparan sulfate glucosamine 3-O-sulfotransferase 3B1b [K07809; EC 2.8.2.30]
* 112234107: heparan sulfate glucosamine 3-O-sulfotransferase 3B1-like [K07809; EC 2.8.2.30]
* 112241724: heparan sulfate glucosamine 3-O-sulfotransferase 3B1-like [K07809; EC 2.8.2.30]
* 112246373: heparan sulfate glucosamine 3-O-sulfotransferase 3B1 [K07809; EC 2.8.2.30]
* 112258943: heparan sulfate glucosamine 3-O-sulfotransferase 3B1-like [K07809; EC 2.8.2.30]
* 112259613: heparan sulfate glucosamine 3-O-sulfotransferase 3A1-like [K07809; EC 2.8.2.30]
* 112234679: heparan sulfate 6-O-sulfotransferase HS6ST2 [K08102; EC 2.8.2.-]
* 112217521: heparan sulfate glucosamine 3-O-sulfotransferase 5 [K08104; EC 2.8.2.23]
* 112250056: heparan sulfate glucosamine 3-O-sulfotransferase 5 [K08104; EC 2.8.2.23]

[Modules complete in this genome]
* Glycosaminoglycan biosynthesis, linkage tetrasaccharide (M00057)
* Glycosaminoglycan biosynthesis, heparan sulfate backbone (M00059)
